# Teichoic acid biosynthesis - Mycobacterium basiliense
KEGG pathway mbai00552
Organism: Mycobacterium basiliense (Prokaryotes > Bacteria > Actinomycetota > Mycobacterium)
Derived from the reference map by orthology, which does not show that the pathway is active here.
Class: Metabolism > Glycan biosynthesis and metabolism

Reactions:
di-trans,poly-cis-Undecaprenyl diphosphate => di-trans,poly-cis-Undecaprenyl phosphate. di-trans,poly-cis-Undecaprenyl diphosphate + H2O <=> di-trans,poly-cis-Undecaprenyl phosphate + Orthophosphate (R05627, EC 3.6.1.27). Catalysed by undecaprenyl-diphosphatase: uppP (MB901379_02886).
UDP-N-acetyl-D-glucosamine + di-trans,poly-cis-Undecaprenyl phosphate => N-Acetyl-alpha-D-glucosaminyl-diphospho-ditrans,octacis-undecaprenol. UDP-N-acetyl-D-glucosamine + di-trans,poly-cis-Undecaprenyl phosphate <=> N-Acetyl-alpha-D-glucosaminyl-diphospho-ditrans,octacis-undecaprenol + UMP (R12859, EC 2.7.8.33). Catalysed by UDP-GlcNAc:undecaprenyl-phosphate/decaprenyl-phosphate GlcNAc-1-phosphate transferase: wecA (MB901379_03562).
